ADP-L-glycero-beta-D-manno-heptose biosynthesis in Candidatus Reidiella endopervernicosa

Class: Nucleotide-sugar biosynthesis. Proteins placed by automatic annotation (unreviewed entries).

Sub-pathway: ADP-L-glycero-beta-D-manno-heptose from D-glycero-beta-D-manno-heptose 7-phosphate
Step 3 of 4: D-glycero-beta-D-manno-heptose 1-phosphate adenylyltransferase (EC 2.7.7.70); D-glycero-beta-D-manno-heptose-7-phosphate kinase (EC 2.7.1.167). Genes: hldE (HUE57_17550, A0A6N0I077)
  D-glycero-beta-D-manno-heptose 1-phosphate + ATP + H(+) = ADP-D-glycero-beta-D-manno-heptose + diphosphate [RHEA:27465]
  D-glycero-beta-D-manno-heptose 7-phosphate + ATP = D-glycero-beta-D-manno-heptose 1,7-bisphosphate + ADP + H(+) [RHEA:27473]
Step 4 of 4: ADP-glyceromanno-heptose 6-epimerase (EC 5.1.3.20). Genes: rfaD (HUE57_17555, A0A6N0HZU5)
  ADP-D-glycero-beta-D-manno-heptose = ADP-L-glycero-beta-D-manno-heptose [RHEA:17577]
